MapMan bin: Chromatin organisation > nucleosome remodeling > ETL1 chromatin remodeling complex > ATPase component Etl1
Species: Avicennia marina
Database: MapMan bin assignment (PLAZA 5.0)
Identifier: 12.4.6.1
Parent bin: Chromatin organisation > nucleosome remodeling > ETL1 chromatin remodeling complex

Genes assigned to this bin (1):
- MSTRG.2097
